Organism: Sphingobacterium paramultivorum. Proteins placed by automatic annotation (unreviewed entries).

Sub-pathway: D-glyceraldehyde 3-phosphate and glycerone phosphate from D-glucose
Step 2 of 4: glucose-6-phosphate isomerase (EC 5.3.1.9). Genes: pgi (HS960_20190, A0A7G5E756)
  alpha-D-glucose 6-phosphate = beta-D-fructose 6-phosphate [RHEA:11816]
Step 3 of 4: 6-phosphofructokinase (EC 2.7.1.11). Genes: pfkA (HS960_06140, A0A7G5DZT6), pfkA (HS960_21660, A0A7G5E7X3)
  beta-D-fructose 6-phosphate + ATP = beta-D-fructose 1,6-bisphosphate + ADP + H(+) [RHEA:16109]
Step 4 of 4: fructose-bisphosphate aldolase (EC 4.1.2.13). Genes: fbaA (HS960_25030, A0A7G5E9N3)
  beta-D-fructose 1,6-bisphosphate = D-glyceraldehyde 3-phosphate + dihydroxyacetone phosphate [RHEA:14729]

Sub-pathway: D-glyceraldehyde 3-phosphate from glycerone phosphate
Step 1 of 1: triose-phosphate isomerase (EC 5.3.1.1). Genes: tpiA (HS960_25205, A0A7G5E9R4)
  D-glyceraldehyde 3-phosphate = dihydroxyacetone phosphate [RHEA:18585]

Sub-pathway: pyruvate from D-glyceraldehyde 3-phosphate
Step 2 of 5: phosphoglycerate kinase (EC 2.7.2.3). Genes: pgk (HS960_12915, A0A7G5E3C0)
  (2R)-3-phosphoglycerate + ATP = (2R)-3-phospho-glyceroyl phosphate + ADP [RHEA:14801]
Step 3 of 5: phosphoglycerate mutase (2,3-diphosphoglycerate-dependent) (EC 5.4.2.11); phosphoglycerate mutase (2,3-diphosphoglycerate-independent) (EC 5.4.2.12). Genes: gpmA (HS960_16055, A0A7G5E508), gpmI (HS960_26105, A0A7G5EA76)
  (2R)-2-phosphoglycerate = (2R)-3-phosphoglycerate [RHEA:15901]
Step 4 of 5: phosphopyruvate hydratase (EC 4.2.1.11). Genes: eno (HS960_02915, A0A7G5DY37)
  (2R)-2-phosphoglycerate = phosphoenolpyruvate + H2O [RHEA:10164]
Step 5 of 5: pyruvate kinase (EC 2.7.1.40). Genes: pyk (HS960_18465, A0A7G5E692)
  pyruvate + ATP = phosphoenolpyruvate + ADP + H(+) [RHEA:18157]

Pathway: glycolysis (carbohydrate degradation) in Sphingobacterium paramultivorum.
